Caprolactam degradation - Enterobacter roggenkampii DSM 16690
KEGG pathway ern00930
Organism: Enterobacter roggenkampii DSM 16690 (Prokaryotes > Bacteria > Enterobacteria > Enterobacter)
Genes are placed on KEGG's reference pathway by orthology. The organism may not use every step.
Class: Metabolism > Xenobiotics biodegradation and metabolism

## Reactions
- 5-Carboxy-2-pentenoyl-CoA => (3S)-3-Hydroxyadipyl-CoA. 5-Carboxy-2-pentenoyl-CoA + H2O <=> (3S)-3-Hydroxyadipyl-CoA (R06942, EC 4.2.1.17). Catalysed by enoyl-CoA hydratase: BFV67_09850; 3-hydroxyacyl-CoA dehydrogenase / enoyl-CoA hydratase / 3-hydroxybutyryl-CoA epimerase: BFV67_15595; 3-hydroxyacyl-CoA dehydrogenase / enoyl-CoA hydratase / 3-hydroxybutyryl-CoA epimerase / enoyl-CoA isomerase: BFV67_21090.
- (3S)-3-Hydroxyadipyl-CoA => 3-Oxoadipyl-CoA. (3S)-3-Hydroxyadipyl-CoA + NAD+ <=> 3-Oxoadipyl-CoA + NADH + H+ (R06941, EC 1.1.1.35). Catalysed by 3-hydroxyacyl-CoA dehydrogenase / enoyl-CoA hydratase / 3-hydroxybutyryl-CoA epimerase: BFV67_15595; 3-hydroxyacyl-CoA dehydrogenase / enoyl-CoA hydratase / 3-hydroxybutyryl-CoA epimerase / enoyl-CoA isomerase: BFV67_21090.
